uracil degradation I (reductive)

Organism: Setaria italica
Source: SetariaCyc table of 20230103 (computationally predicted pathway/genome database)

Identifier: PWY-3982
Synonyms: β-alanine biosynthesis
Pathway class: β Alanine Biosynthesis; Uracil Degradation
Linked pathways: uracil -> pyrimidine deoxyribonucleosides degradation
Evidence in the reference record: computational

Summary (from the reference record of this pathway):
General Information: Pyrimidines can be catabolized through three different pathways. The best characterized is the reductive pathway (this pathway and thymine degradation(reductive)) in which pyrimidines are reduced toβ-amino acids, CO2 and ammonia. The pathway is found in mammals, microorganisms and plants [PMID 13428755, 13416173, 8650301]. The oxidative pathway is only found in a few bacterial species and has not been characterized nearly as well. In it uracil is converted to urea and malonate via barbiturate [PMID 12981104, 14955523]. A third pathway has recently been discovered in E. coli and other bacteria, but has not been characterized yet [PMID 16540542]. β-alanine is a central component of (R)-pantothenate and γ-butyrobetaine biosynthesis. In bacteria the synthesis of β-alanine occurs through the decarboxylation of L-aspartate. This route of biosynthesis however appears to be unique to prokaryotes and absent in eukaryotes. In several plants species as well as mammals β-alanine was shown to be derived from the degradation of uracil [PMID 8650301]. Radiotracer experiments in germinating grains of Triticum sativum and whole plants of Limonium latifolium showed that uracil can be efficiently converted to the β-alanine. Experiments in Arabidopsis plants indicate that pyrimidine degradation may play an important role in re-allocating nitrogen stored in pyrimidines to general nitrogen metabolism pathways under conditions of low nitrogen [PMID 19413687]. In Arabidopsis thaliana: In Arabidopsis thaliana, at least three different enzymes have been linked to this pathway based on mutant phenotypes. Mutant plants (pyd1, pyd2, and pyd3) have increased levels of uracil and decreased release of labeled CO2 from C14-labeled uracil [PMID 19413687]. Furthermore, pyd2 and pyd3 mutants cannot survive on uracil as their sole nitrogen source indicating that these two enzymes are required for uracil catabolism. pyd1 mutants can survive on uracil and have a higher fraction of labeled uracil metabolized than the other two mutants suggesting that another may catalyze the first reaction in the pathway or that an alternative route of uracil degradation that still includes the second and and third reactions shown in this pathway [PMID 19413687]. Transcripts of all three Arabidopsis genes associated with this pathway (PYD1, 2, and 3), are up-regulated by growth under low nitrogen conditions or in the presence of high levels of uracil [PMID 19413687]. Currently, very little is known about the sub-cellular compartmentation of this pathway. But, the finding that PYD1 localizes to the plastid, PYD2 to the secretory system, and PYD3 to the cytosol indicates that this degradation pathway may be associated with more than one organelle [PMID 19413687] and that various intermediates may need to be transported during the catabolic process.

Reactions in order:
1. uracil + NADPH + H+ => 5,6-dihydrouracil + NADP+ (EC 1.3.1.2; 1.3.1.2-RXN)
   no enzyme is linked to this step in the database
2. H2O + 5,6-dihydrouracil => H+ + 3-ureidopropanoate (EC 3.5.2.2; DIHYDROPYRIMIDINASE-RXN)
   enzyme: dihydropyrimidinase, encoded by Seita.5G353700, Seita.1G312400
3. 3-ureidopropanoate + H2O + 2 H+ => β-alanine + ammonium + CO2 (EC 3.5.1.6; BETA-UREIDOPROPIONASE-RXN)
   enzyme: β-ureidopropionase, encoded by Seita.2G316000

Genes (3): Seita.5G353700, Seita.1G312400, Seita.2G316000
